Adenosylcobalamin biosynthesis in Prauserella rugosa

Class: Cofactor biosynthesis. Proteins placed by automatic annotation (unreviewed entries).

Sub-pathway: cob(II)yrinate a,c-diamide from precorrin-2 (aerobic route)
Step 9 of 10: hydrogenobyrinic acid a,c-diamide synthase (glutamine-hydrolyzing) (EC 6.3.5.9). Genes: cobB (JD82_04661, A0A660CND0)
  hydrogenobyrinate + 2 L-glutamine + 2 ATP + 2 H2O = hydrogenobyrinate a,c-diamide + 2 L-glutamate + 2 ADP + 2 phosphate + 2 H(+) [RHEA:12544]

Sub-pathway: cob(II)yrinate a,c-diamide from sirohydrochlorin (anaerobic route)
Step 6 of 10: cobalt-precorrin-5B (C(1))-methyltransferase (EC 2.1.1.195). Genes: cbiD (JD82_04654, A0A660CJY7)
  Co-precorrin-5B + S-adenosyl-L-methionine = Co-precorrin-6A + S-adenosyl-L-homocysteine [RHEA:26285]

Sub-pathway: adenosylcobalamin from cob(II)yrinate a,c-diamide
Step 2 of 7: corrinoid adenosyltransferase (EC 2.5.1.17). Genes: JD82_02086 (A0A660CCW7)
  2 cob(II)yrinate a,c diamide + reduced [electron-transfer flavoprotein] + 2 ATP = 2 adenosylcob(III)yrinate a,c-diamide + 2 triphosphate + oxidized [electron-transfer flavoprotein] + 3 H(+) [RHEA:11528]
  2 cob(II)alamin + reduced [electron-transfer flavoprotein] + 2 ATP = 2 adenosylcob(III)alamin + 2 triphosphate + oxidized [electron-transfer flavoprotein] + 3 H(+) [RHEA:28671]
Step 5 of 7: adenosylcobinamide-phosphate guanylyltransferase (EC 2.7.7.62); adenosylcobinamide kinase (EC 2.7.1.156). Genes: JD82_04665 (A0A660CNR0)
  adenosylcob(III)inamide phosphate + GTP + H(+) = adenosylcob(III)inamide-GDP + diphosphate [RHEA:22712]
  adenosylcob(III)inamide + ATP = adenosylcob(III)inamide phosphate + ADP + H(+) [RHEA:15769]
  adenosylcob(III)inamide + GTP = adenosylcob(III)inamide phosphate + GDP + H(+) [RHEA:15765]
Step 7 of 7: adenosylcobinamide-GDP ribazoletransferase (EC 2.7.8.26). Genes: cobS (JD82_04663, A0A660CM99)
  alpha-ribazole 5'-phosphate + adenosylcob(III)inamide-GDP = adenosylcob(III)alamin 5'-phosphate + GMP + H(+) [RHEA:23560]
  alpha-ribazole + adenosylcob(III)inamide-GDP = adenosylcob(III)alamin + GMP + H(+) [RHEA:16049]

Not placed at a step:
Other members. Genes: cobD (JD82_04419, A0A660CG43), JD82_04658 (A0A660CGU4), JD82_04650 (A0A660CH12), cobD (JD82_04666, A0A660CHE5), JD82_04657 (A0A660CLK1), JD82_04649 (A0A660CM63), JD82_04653 (A0A660CM91), cobQ (JD82_04867, A0A660CPB0)
